Fructose and mannose metabolism - Agromyces mangrovi Wang et al. 2018
KEGG pathway amav00051
Organism: Agromyces mangrovi Wang et al. 2018 (Prokaryotes > Bacteria > Actinomycetota > Agromyces)
Genes are placed on KEGG's reference pathway by orthology. The organism may not use every step.
Class: Metabolism > Carbohydrate metabolism

GDP-Man biosynthesis, Fru-6P => GDP-Man (module M01000, complete in this genome)
(1) D-Fructose 6-phosphate <=> D-Mannose 6-phosphate. D-Mannose 6-phosphate <=> D-Fructose 6-phosphate (R00772, EC 5.3.1.8). Catalysed by mannose-6-phosphate isomerase: GCM10025877_27380.
(2) D-Mannose 6-phosphate <=> D-Mannose 1-phosphate (R01818, EC 5.4.2.8). Catalysed by phosphomannomutase: GCM10025877_26920.
(3) D-Mannose 1-phosphate => GDP-mannose. GTP + D-Mannose 1-phosphate <=> Diphosphate + GDP-mannose (R00885, EC 2.7.7.13). Catalysed by mannose-1-phosphate guanylyltransferase: GCM10025877_26780.

Further reactions
D-Fructose => D-Fructose 6-phosphate. ATP + D-Fructose <=> ADP + D-Fructose 6-phosphate (R00760, EC 2.7.1.4). Catalysed by fructokinase: GCM10025877_11040.
D-Fructose 6-phosphate => D-Fructose 1,6-bisphosphate. ATP + D-Fructose 6-phosphate <=> ADP + D-Fructose 1,6-bisphosphate (R00756, EC 2.7.1.11). Catalysed by ATP-dependent phosphofructokinase / diphosphate-dependent phosphofructokinase: pfkA (GCM10025877_29380).
D-Fructose 1,6-bisphosphate => D-Fructose 6-phosphate. D-Fructose 1,6-bisphosphate + H2O <=> D-Fructose 6-phosphate + Orthophosphate (R00762, EC 3.1.3.11). Catalysed by fructose-1,6-bisphosphatase II: GCM10025877_04290, GCM10025877_04300, GCM10025877_16980.
D-Fructose 6-phosphate <=> D-Fructose 1,6-bisphosphate. Diphosphate + D-Fructose 6-phosphate <=> Orthophosphate + D-Fructose 1,6-bisphosphate (R00764, EC 2.7.1.90). Catalysed by ATP-dependent phosphofructokinase / diphosphate-dependent phosphofructokinase: pfkA.
D-Fructose 1,6-bisphosphate <=> D-Glyceraldehyde 3-phosphate. D-Fructose 1,6-bisphosphate <=> Glycerone phosphate + D-Glyceraldehyde 3-phosphate (R01068, EC 4.1.2.13). Catalysed by fructose-bisphosphate aldolase, class II: fba (GCM10025877_04310), GCM10025877_21380.
D-Glyceraldehyde 3-phosphate <=> Glycerone phosphate (R01015, EC 5.3.1.1). Catalysed by triosephosphate isomerase (TIM): GCM10025877_18530, tpiA (GCM10025877_34090).
D-Fructose 1-phosphate <=> Glycerone phosphate + D-Glyceraldehyde (R02568, EC 4.1.2.13). Catalysed by fructose-bisphosphate aldolase, class II: fba, GCM10025877_21380.
D-Fructose 1-phosphate => D-Fructose 1,6-bisphosphate. ATP + D-Fructose 1-phosphate <=> ADP + D-Fructose 1,6-bisphosphate (R13203, EC 2.7.1.56). Catalysed by 1-phosphofructokinase: GCM10025877_08980.
D-Fructose => D-Fructose 1-phosphate. Protein N(pi)-phospho-L-histidine + D-Fructose <=> Protein histidine + D-Fructose 1-phosphate (R03232, EC 2.7.1.202). Catalysed by fructose PTS system EIIBC or EIIC component: GCM10025877_08970.
L-Rhamnose <=> L-Rhamnulose (R02437, EC 5.3.1.14). Catalysed by L-rhamnose isomerase / sugar isomerase: rhaI (GCM10025877_18390).
L-Rhamnulose => L-Rhamnulose 1-phosphate. ATP + L-Rhamnulose <=> ADP + L-Rhamnulose 1-phosphate (R03014, EC 2.7.1.5). Catalysed by rhamnulokinase: rhaB (GCM10025877_18360).
alpha-D-Glucose <=> D-Fructose (R00878, EC 5.3.1.5). Catalysed by xylose isomerase: xylA (GCM10025877_19090).
D-Sorbitol => alpha-D-Glucose. D-Sorbitol + Oxygen <=> alpha-D-Glucose + Hydrogen peroxide (R11620, EC 1.1.3.41). Catalysed by alditol oxidase: GCM10025877_25590.
D-Allose 6-phosphate <=> D-Allulose 6-phosphate (R09030, EC 5.3.1.6). Catalysed by ribose 5-phosphate isomerase B: GCM10025877_00880, GCM10025877_18520.
L-Fucose => L-Fucono-1,5-lactone. L-Fucose + NAD+ <=> L-Fucono-1,5-lactone + NADH + H+ (R08926, EC 1.1.1.122). Catalysed by D-threo-aldose 1-dehydrogenase: GCM10025877_10200.
L-Fuconate => 2-Dehydro-3-deoxy-L-fuconate. L-Fuconate <=> 2-Dehydro-3-deoxy-L-fuconate + H2O (R03688, EC 4.2.1.68). Catalysed by L-fuconate dehydratase: GCM10025877_10190.
D-Mannitol 1-phosphate <=> D-Fructose 6-phosphate. D-Mannitol 1-phosphate + NAD+ <=> D-Fructose 6-phosphate + NADH + H+ (R00758, EC 1.1.1.17). Catalysed by mannitol-1-phosphate 5-dehydrogenase: mtlD (GCM10025877_07960).
D-Mannitol 1-phosphate <=> Mannitol. D-Mannitol 1-phosphate + H2O <=> Mannitol + Orthophosphate (R02167, EC 3.1.3.22). Catalysed by mannitol-1-/sugar-/sorbitol-6-phosphatase: GCM10025877_16140.
Mannitol => D-Mannitol 1-phosphate. Protein N(pi)-phospho-L-histidine + Mannitol <=> Protein histidine + D-Mannitol 1-phosphate (R02704, EC 2.7.1.197). Catalysed by mannitol PTS system EIIA component: GCM10025877_07970; mannitol PTS system EIICBA or EIICB component: mtlA (GCM10025877_07980).

Modules complete in this genome
GDP-Man biosynthesis, Fru-6P => GDP-Man (M01000)
